7,8-dihydroneopterin triphosphate biosynthesis in Hyphomicrobium nitrativorans NL23

Class: Cofactor biosynthesis. Proteins placed by automatic annotation (unreviewed entries).

Sub-pathway: 7,8-dihydroneopterin triphosphate from GTP
Step 1 of 1: GTP cyclohydrolase I (EC 3.5.4.16). Genes: folE (W911_05735, V5SBV7), folE (W911_06145, V5SDN0)
  GTP + H2O = 7,8-dihydroneopterin 3'-triphosphate + formate + H(+) [RHEA:17473]
